MapMan bin: RNA processing > RNA surveillance > non-canonical RNA decapping and decay > exoribonuclease (RAT1/XRN2)
Species: Zostera marina
Database: MapMan bin assignment (PLAZA 5.0)
Identifier: 16.4.3.2
Parent bin: RNA processing > RNA surveillance > non-canonical RNA decapping and decay

Genes assigned to this bin (1):
- Zosma03g16280
